Pathway: Pinene, camphor and geraniol degradation - Labrenzia sp. THAF35
KEGG pathway labt00907
Organism: Labrenzia sp. THAF35 (Prokaryotes > Bacteria > Alphaproteobacteria > Labrenzia)
Projected from a reference pathway through KEGG orthologs, so not all of it need apply to this organism.
Class: Metabolism > Metabolism of terpenoids and polyketides

[Reactions]
  3-Hydroxy-3-(4-methylpent-3-en-1-yl)glutaryl-CoA => 7-Methyl-3-oxo-6-octenoyl-CoA. 3-Hydroxy-3-(4-methylpent-3-en-1-yl)glutaryl-CoA <=> 7-Methyl-3-oxo-6-octenoyl-CoA + Acetate (R08090, EC 4.1.3.4). Catalysed by hydroxymethylglutaryl-CoA lyase: yngG (FIU93_08720).
  (2E)-5-Methylhexa-2,4-dienoyl-CoA => 3-Hydroxy-5-methylhex-4-enoyl-CoA. (2E)-5-Methylhexa-2,4-dienoyl-CoA + H2O <=> 3-Hydroxy-5-methylhex-4-enoyl-CoA (R08093, EC 4.2.1.17). Catalysed by enoyl-CoA hydratase: echA1 (FIU93_04080); 3-hydroxyacyl-CoA dehydrogenase / enoyl-CoA hydratase / 3-hydroxybutyryl-CoA epimerase: fadJ2 (FIU93_27960).
  3-Hydroxy-5-methylhex-4-enoyl-CoA => 5-Methyl-3-oxo-4-hexenoyl-CoA. 3-Hydroxy-5-methylhex-4-enoyl-CoA + NAD+ <=> 5-Methyl-3-oxo-4-hexenoyl-CoA + NADH + H+ (R08094, EC 1.1.1.35). Catalysed by 3-hydroxyacyl-CoA dehydrogenase / enoyl-CoA hydratase / 3-hydroxybutyryl-CoA epimerase: fadJ2.
  cis-2-Methyl-5-isopropylhexa-2,5-dienoyl-CoA => 3-Hydroxy-2,6-dimethyl-5-methylene-heptanoyl-CoA. cis-2-Methyl-5-isopropylhexa-2,5-dienoyl-CoA + H2O <=> 3-Hydroxy-2,6-dimethyl-5-methylene-heptanoyl-CoA (R06411, EC 4.2.1.17). Catalysed by enoyl-CoA hydratase: echA1; 3-hydroxyacyl-CoA dehydrogenase / enoyl-CoA hydratase / 3-hydroxybutyryl-CoA epimerase: fadJ2.
  trans-2-Methyl-5-isopropylhexa-2,5-dienoyl-CoA => 3-Hydroxy-2,6-dimethyl-5-methylene-heptanoyl-CoA. trans-2-Methyl-5-isopropylhexa-2,5-dienoyl-CoA + H2O <=> 3-Hydroxy-2,6-dimethyl-5-methylene-heptanoyl-CoA (R06412, EC 4.2.1.17). Catalysed by enoyl-CoA hydratase: echA1; 3-hydroxyacyl-CoA dehydrogenase / enoyl-CoA hydratase / 3-hydroxybutyryl-CoA epimerase: fadJ2.
  Links (R)-(+)-Citronellal and Citronellate. (R)-(+)-Citronellal + NAD+ + H2O <=> Citronellate + NADH + H+ (R08087, EC 1.2.1.-). Catalysed by citronellol/citronellal dehydrogenase: fabL2 (FIU93_28610).
  Links (S)-(-)-Citronellal and Citronellate. (S)-(-)-Citronellal + NAD+ + H2O <=> Citronellate + NADH + H+ (R08096, EC 1.2.1.-). Catalysed by citronellol/citronellal dehydrogenase: fabL2.
  Links beta-Citronellol and (R)-(+)-Citronellal. beta-Citronellol + NAD+ <=> (R)-(+)-Citronellal + NADH + H+ (R10125, EC 1.1.1.-). Catalysed by citronellol/citronellal dehydrogenase: fabL2.
  Links (-)-Citronellol and (S)-(-)-Citronellal. (-)-Citronellol + NAD+ <=> (S)-(-)-Citronellal + NADH + H+ (R10126, EC 1.1.1.-). Catalysed by citronellol/citronellal dehydrogenase: fabL2.
